Organism: Mimulus guttatus
Source: MguttatusCyc enzyme list, placed on PMN pathways by enzyme name (computationally predicted pathway/genome database)

Reaction steps:
1. (3S)-2,3-epoxy-2,3-dihydrosqualene => lupeol (EC 5.4.99.41)
   enzyme: lupeol synthase, encoded by Migut.B01110, Migut.J00846

Genes (2): Migut.B01110, Migut.J00846

Pathway name: lupeol biosynthesis

Identifier: PWY-112
Pathway class: Triterpenoid Biosynthesis
Evidence in the reference record: experimental
References: PMID 10930257, 9883589

Summary (from the reference record of this pathway):
General Information: Thousands of nonsteroidal triterpenes have been identified and, in spite of their elusive functions, the ubiquity of these compounds among higher plants implies that they are essential. Lupeol is a pentacyclic triterpene present in plants but not fungi and animals. Lupeol displays anti-inflammatory properties when administered to rats, yet, unlike other non-steroidal anti-inflammatory drugs, had no antinociceptive, anti-pyretic and ulcerogenic actions [PMID 11378285]. Lupeol was also reported to be involved in apoptosis [PMID 14719056]. Key Notes on the Enzymes: Lupeol is synthesized by oxidosqualene cyclases from oxidosqualene. These enzymes catalyze the cyclization, rearrangement and deprotonation of oxidosqualene to simultaneously form a variety of triterpene compounds in varying amounts. The first lupeol synthase identified from Arabidopsis thaliana was thus shown to catalyze the formation of -not only- lupeol but lupan-3β,20-diol, β-amyrin, germanicol, taraxasterol and Ψ-taraxasterol [PMID 10930257].
